A KEGG organism pathway
Organism: Pseudomonadaceae bacterium T75 (Prokaryotes > Bacteria > other Gammaproteobacteria > unclassified Pseudomonadaceae)
Derived from the reference map by orthology, which does not show that the pathway is active here.

Reaction sequence 1:
(1) L-Aspartate => 4-Phospho-L-aspartate. ATP + L-Aspartate <=> ADP + 4-Phospho-L-aspartate (R00480, EC 2.7.2.4). Catalysed by aspartate kinase: OS670_06120, OS670_11375.
(2) 4-Phospho-L-aspartate => L-Aspartate 4-semialdehyde. L-Aspartate 4-semialdehyde + Orthophosphate + NADP+ <=> 4-Phospho-L-aspartate + NADPH + H+ (R02291, EC 1.2.1.11). Catalysed by aspartate-semialdehyde dehydrogenase: asd (OS670_05385).
(3) L-Aspartate 4-semialdehyde <=> L-Homoserine. L-Homoserine + NAD+ <=> L-Aspartate 4-semialdehyde + NADH + H+ (R01773, EC 1.1.1.3). Catalysed by homoserine dehydrogenase: OS670_07770. Alternatively: L-Homoserine + NADP+ <=> L-Aspartate 4-semialdehyde + NADPH + H+ (R01775, EC 1.1.1.3). Catalysed by homoserine dehydrogenase: OS670_07770.
(4) L-Homoserine => O-Phospho-L-homoserine. ATP + L-Homoserine <=> ADP + O-Phospho-L-homoserine (R01771, EC 2.7.1.39). Catalysed by phosphoserine / homoserine phosphotransferase: thrH (OS670_04160); homoserine kinase type II: OS670_11920.
(5) O-Phospho-L-homoserine => L-Threonine. O-Phospho-L-homoserine + H2O <=> L-Threonine + Orthophosphate (R01466, EC 4.2.3.1). Catalysed by threonine synthase: thrC (OS670_07765).

Reaction sequence 2:
(1) L-Aspartate => 4-Phospho-L-aspartate. Reaction R00480 (OS670_06120, OS670_11375), as in step 1 of reaction sequence 1.
(2) 4-Phospho-L-aspartate => L-Aspartate 4-semialdehyde. Reaction R02291 (asd), as in step 2 of reaction sequence 1.
(3) L-Aspartate 4-semialdehyde => L-2,4-Diaminobutanoate. L-Glutamate + L-Aspartate 4-semialdehyde <=> 2-Oxoglutarate + L-2,4-Diaminobutanoate (R06977, EC 2.6.1.76). Catalysed by diaminobutyrate-2-oxoglutarate transaminase: ectB (OS670_11360).
(4) L-2,4-Diaminobutanoate => N(gamma)-Acetyldiaminobutyrate. L-2,4-Diaminobutanoate + Acetyl-CoA <=> N(gamma)-Acetyldiaminobutyrate + CoA (R06978, EC 2.3.1.178). Catalysed by L-2,4-diaminobutyric acid acetyltransferase: ectA (OS670_11355).
(5) N(gamma)-Acetyldiaminobutyrate => Ectoine. N(gamma)-Acetyldiaminobutyrate <=> H2O + Ectoine (R06979, EC 4.2.1.108). Catalysed by L-ectoine synthase: OS670_11365.

Reaction sequence 3:
(1) 3-Phospho-D-glycerate <=> 3-Phosphonooxypyruvate. 3-Phospho-D-glycerate + NAD+ <=> 3-Phosphonooxypyruvate + NADH + H+ (R01513, EC 1.1.1.95). Catalysed by D-3-phosphoglycerate dehydrogenase / 2-oxoglutarate reductase: serA (OS670_14520).
(2) 3-Phosphonooxypyruvate <=> O-Phospho-L-serine. O-Phospho-L-serine + 2-Oxoglutarate <=> 3-Phosphonooxypyruvate + L-Glutamate (R04173, EC 2.6.1.52). Catalysed by phosphoserine aminotransferase: serC (OS670_03830), serC (OS670_04075).
(3) O-Phospho-L-serine => L-Serine. O-Phospho-L-serine + H2O <=> L-Serine + Orthophosphate (R00582, EC 3.1.3.3). Catalysed by phosphoserine phosphatase: serB (OS670_14890); phosphoserine / homoserine phosphotransferase: thrH.

Reaction sequence 4:
(1) Glycine + Lipoylprotein <=> [Protein]-S8-aminomethyldihydrolipoyllysine + CO2 (R03425, EC 1.4.4.2). Catalysed by glycine cleavage system P protein (glycine dehydrogenase): gcvP (OS670_14125).
(2) [Protein]-S8-aminomethyldihydrolipoyllysine + Tetrahydrofolate <=> Dihydrolipoylprotein + 5,10-Methylenetetrahydrofolate + Ammonia (R04125, EC 2.1.2.10). Catalysed by glycine cleavage system T protein (aminomethyltransferase): gcvT (OS670_14115).
(3) Dihydrolipoylprotein => Lipoylprotein. Dihydrolipoylprotein + NAD+ <=> Lipoylprotein + NADH + H+ (R03815, EC 1.8.1.4). Catalysed by dihydrolipoyl dehydrogenase: lpdA (OS670_05180).
(4) From the substrate of step 2: Glycine + Tetrahydrofolate => Ammonia + 5,10-Methylenetetrahydrofolate. Glycine + Tetrahydrofolate + NAD+ <=> 5,10-Methylenetetrahydrofolate + Ammonia + CO2 + NADH + H+ (R01221, EC 1.4.1.27). Catalysed by glycine cleavage system P protein (glycine dehydrogenase): gcvP; dihydrolipoyl dehydrogenase: lpdA; glycine cleavage system T protein (aminomethyltransferase): gcvT; glycine cleavage system H protein: gcvH (OS670_14120).

Further reactions:
* Glycine <=> L-Serine. 5,10-Methylenetetrahydrofolate + Glycine + H2O <=> Tetrahydrofolate + L-Serine (R00945, EC 2.1.2.1). Catalysed by glycine hydroxymethyltransferase: OS670_05030, OS670_15795.
* L-Serine => Pyruvate. L-Serine <=> Pyruvate + Ammonia (R00220, EC 4.3.1.17, 4.3.1.19). Catalysed by L-serine dehydratase: OS670_16205; threonine dehydratase: ilvA (OS670_14570).
* Ectoine => 5-Hydroxyectoine. Ectoine + 2-Oxoglutarate + Oxygen <=> 5-Hydroxyectoine + Succinate + CO2 (R08050, EC 1.14.11.55). Catalysed by ectoine hydroxylase: thpD (OS670_11370).
* L-Threonine <=> Glycine. L-Threonine <=> Glycine + Acetaldehyde (R00751, EC 4.1.2.48). Catalysed by threonine aldolase: OS670_02850.
* Glycine <=> L-Allothreonine. L-Allothreonine <=> Glycine + Acetaldehyde (R06171, EC 4.1.2.48). Catalysed by threonine aldolase: OS670_02850.
* L-Threonine => 2-Oxobutanoate. L-Threonine <=> 2-Oxobutanoate + Ammonia (R00996, EC 4.3.1.19). Catalysed by threonine dehydratase: ilvA.
* L-Serine <=> D-Serine (R00589, EC 5.1.1.10). Catalysed by amino-acid racemase: OS670_16345.
* L-Serine => Phosphatidylserine. CDP-diacylglycerol + L-Serine <=> CMP + Phosphatidylserine (R01800, EC 2.7.8.8). Catalysed by CDP-diacylglycerol---serine O-phosphatidyltransferase: pssA (OS670_08080).
* L-Serine => L-Tryptophan. L-Serine + Indoleglycerol phosphate <=> L-Tryptophan + D-Glyceraldehyde 3-phosphate + H2O (R02722, EC 4.2.1.20). Catalysed by tryptophan synthase alpha chain: trpA (OS670_12970); tryptophan synthase beta chain: trpB (OS670_12975).
* D-Glycerate <=> Hydroxypyruvate. D-Glycerate + NAD+ <=> Hydroxypyruvate + NADH + H+ (R01388, EC 1.1.1.29). Catalysed by glycerate dehydrogenase: OS670_17545.
* D-Glycerate => 2-Phospho-D-glycerate. D-Glycerate + ATP <=> 2-Phospho-D-glycerate + ADP (R08572, EC 2.7.1.165). Catalysed by glycerate 2-kinase: OS670_18135.
* 2-Phospho-D-glycerate <=> 3-Phospho-D-glycerate (R01518, EC 5.4.2.12). Catalysed by 2,3-bisphosphoglycerate-independent phosphoglycerate mutase: gpmI (OS670_14020).

The pathway described above: Glycine, serine and threonine metabolism - Pseudomonadaceae bacterium T75
KEGG pathway pbau00260
Class: Metabolism > Amino acid metabolism

Serine is derived from 3-phospho-D-glycerate, an intermediate of glycolysis, and glycine is derived from serine. Threonine is an essential amino acid, which animals cannot synthesize. In bacteria and plants, threonine is derived from aspartate.

Modules complete in this genome:
* Serine biosynthesis, glycerate-3P => serine (M00020)
* Ectoine biosynthesis, aspartate => ectoine (M00033)
* Threonine biosynthesis, aspartate => homoserine => threonine (M00018)
* Glycine cleavage system (M00621)
